Staphyloxanthin biosynthesis in Sphingobacterium allocomposti

Class: Carotenoid biosynthesis. Proteins placed by automatic annotation (unreviewed entries).

Other members. Genes: BC792_1176 (A0A5S5D8E3)
